Glutathione metabolism in Actinokineospora cianjurensis

Class: Sulfur metabolism. Proteins placed by automatic annotation (unreviewed entries).

Member: gamma-glutamyltransferase (EC 2.3.2.2); glutathione gamma-glutamate hydrolase (EC 3.4.19.13). Genes: CLV68_1954 (A0A421BAL3)
  an N-terminal (5-L-glutamyl)-[peptide] + an alpha-amino acid = 5-L-glutamyl amino acid + an N-terminal L-alpha-aminoacyl-[peptide] [RHEA:23904]
  an S-substituted glutathione + H2O = an S-substituted L-cysteinylglycine + L-glutamate [RHEA:59468]
  glutathione + H2O = L-cysteinylglycine + L-glutamate [RHEA:28807]
